# RNA biosynthesis > RNA polymerase II-dependent transcription > transcription co-activation > MEDIATOR complex > head module > component MED28

Organism: Acer truncatum
Source: MapMan bin assignment (PLAZA 5.0)

Genes assigned to this bin (2):
- Atru.chr11.2437
- Atru.chr5.1135

Identifier: 15.3.4.4.1.9
Parent bin: RNA biosynthesis > RNA polymerase II-dependent transcription > transcription co-activation > MEDIATOR complex > head module
